Organism: Cardamine hirsuta
Source: MapMan bin assignment (PLAZA 5.0)

Systemic signalling (14):
CARHR006520, CARHR037050, CARHR065040, CARHR123990, CARHR124010, CARHR129810, CARHR143270, CARHR160110, CARHR173250, CARHR280850, CARHR280860, CARHR280870, CARHR280880, CARHR286940

Nitrate system (17):
CARHR150910, CARHR274450, CARHR068040, CARHR025910, CARHR170640, CARHR231430, CARHR007910, CARHR013290, CARHR000220, CARHR146700, CARHR198750, CARHR274460, CARHR019540, CARHR061480, CARHR012470, CARHR013680, CARHR258420

Nitrate (3):
CARHR071270, CARHR105960, CARHR034720

Ammonium (9):
CARHR136310, CARHR093170, CARHR038100, CARHR266580, CARHR215260, CARHR217810, CARHR209130, CARHR292180, CARHR196640

Glutamate deamination (4):
CARHR041880, CARHR078030, CARHR194890, CARHR205710

Aspartate aminotransferase (4):
CARHR193350, CARHR201700, CARHR124490, CARHR239890

MapMan bin: Nutrient uptake > nitrogen assimilation
Identifier: 25.1
Parent bin: Nutrient uptake
Child terms with annotated genes: Nutrient uptake > nitrogen assimilation > systemic nitrogen signalling (14); Nutrient uptake > nitrogen assimilation > nitrate uptake system (17); Nutrient uptake > nitrogen assimilation > nitrate assimilation (3); Nutrient uptake > nitrogen assimilation > ammonium assimilation (9); Nutrient uptake > nitrogen assimilation > glutamate deamination (4); Nutrient uptake > nitrogen assimilation > aspartate aminotransferase (4)
